Organism: Aristaeella lactis WTE2008, genome GCF_018118585.1 (Clostridia); 4 of 4 orthologous groups of one pathway present.

- SerA, Phosphoglycerate dehydrogenase (COG0111; EC 1.1.1.95): JYE50_RS05880 (WP_084097557.1, 391 aa), JYE50_RS07585 (WP_084096725.1, 320 aa), JYE50_RS07940 (WP_084095019.1, 392 aa)
- SerC, Phosphoserine aminotransferase (COG1932; EC 2.6.1.52): JYE50_RS05885 (WP_084097555.1, 358 aa)
- SerB, Phosphoserine phosphatase (COG0560; EC 3.1.3.3): JYE50_RS01795 (WP_179138389.1, 357 aa), JYE50_RS13470 (WP_084096116.1, 199 aa)
- GlyA, Glycine/serine hydroxymethyltransferase (COG0112; EC 2.1.2.1): JYE50_RS13550 (WP_143763631.1, 411 aa)

Pathway or system: Serine biosynthesis.
